A KEGG organism pathway
Organism: Paraburkholderia bryophila (Prokaryotes > Bacteria > Betaproteobacteria > Paraburkholderia)
Derived from the reference map by orthology, which does not show that the pathway is active here.

Genes
htpG (NDK50_04730): molecular chaperone HtpG [K04079]
NDK50_07685: tRNA-Met [K14230]
NDK50_13445: tRNA-Met [K14230]
NDK50_17580: tRNA-Met [K14230]
dnaK (NDK50_02720): molecular chaperone DnaK [K04043]
groL (NDK50_03395): chaperonin GroEL [K04077; EC 5.6.1.7]
groL (NDK50_28885): chaperonin GroEL [K04077; EC 5.6.1.7]
NDK50_17805: gamma-glutamylcyclotransferase [K07232; EC 4.3.2.7]
NDK50_27005: gamma-glutamylcyclotransferase [K07232; EC 4.3.2.7]

This pathway is Integrated stress response (ISR) signaling pathway - Paraburkholderia bryophila.
KEGG pathway pbry04156
Class: Cellular Processes > Cell growth and death
